PlantSEED subsystem: Phylloquinone biosynthesis

Organism: Chlamydomonas reinhardtii. PlantSEED functional roles with their genes and reactions; genes were assigned by protein similarity to curated Arabidopsis enzymes.

2-succinyl-5-enolpyruvyl-6-hydroxy-3-cyclohexene-1-carboxylic-acid synthase (EC 2.2.1.9)
  genes: Cre16.g659050.t1.1
  2-Oxoglutarate + H+ + Isochorismate <=> CO2 + 2-Succinyl-5-enolpyruvyl-6-hydroxy-3-cyclohexene-1-carboxylate
2-succinyl-6-hydroxy-2,4-cyclohexadiene-1-carboxylate synthase (EC 4.2.99.20)
  genes: Cre16.g659050.t1.1
  2-Succinyl-5-enolpyruvyl-6-hydroxy-3-cyclohexene-1-carboxylate => Pyruvate + SHCHC
O-succinylbenzoate synthase (EC 4.2.1.113)
  genes: Cre16.g659050.t1.1
  SHCHC => H2O + Succinylbenzoate
O-succinylbenzoic acid--CoA ligase (EC 6.2.1.26)
  genes: Cre01.g030900.t1.1
  ATP + CoA + Succinylbenzoate <=> ADP + Phosphate + Succinylbenzoyl-CoA
Naphthoate synthase (EC 4.1.3.36)
  genes: Cre02.g114250.t1.2
  H+ + Succinylbenzoyl-CoA => H2O + 1,4-Dihydroxy-2-naphthoyl-CoA
1,4-dihydroxy-2-naphthoate polyprenyltransferase (EC 2.5.1.74)
  genes: Cre04.g219787.t1.2
  H+ + 1-4-Dihydroxy-2-naphthoate + Phytyl diphosphate => CO2 + PPi + 3-phytyl-1,4-naphtoquinol
2-heptaprenyl-1,4-naphthoquinone methyltransferase MenG of phylloquinone biosynthesis (EC 2.1.1.-)
  genes: Cre02.g084300.t1.2
  S-Adenosyl-L-methionine + 3-phytyl-1,4-naphtoquinol <=> S-Adenosyl-homocysteine + H+ + Phytonadiol
Geranylgeranyl pyrophosphate synthetase (EC 2.5.1.29)
  genes: Cre12.g484200.t1.2
  Isopentenyldiphosphate + Farnesyldiphosphate => PPi + Geranylgeranyl diphosphate
Geranylgeranyl diphosphate reductase (EC 1.3.1.83)
  genes: Cre01.g050950.t1.2
  NADPH + H+ + Tetrahydrogeranylgeranyl diphosphate => NADP + Phytyl diphosphate
  NADPH + H+ + Dihydrogeranylgeranyl diphosphate => NADP + Tetrahydrogeranylgeranyl diphosphate
  NADPH + H+ + Geranylgeranyl diphosphate => NADP + Dihydrogeranylgeranyl diphosphate
  NADPH + H+ + GG-chl a <=> NADP + dihydroGG-chl a
  NADPH + 2 H+ + tetrahydroGG-chl a <=> NADP + Chlorophyll a
  NADPH + H+ + dihydroGG-chl a <=> NADP + tetrahydroGG-chl a

Class: Cofactors

MetaCyc pathways covered: phylloquinol biosynthesis; phytyl diphosphate biosynthesis